KDO(2)-lipid A biosynthesis in Meinhardsimonia xiamenensis

Class: Glycolipid biosynthesis. Proteins placed by automatic annotation (unreviewed entries).

Other members. Genes: acpP (SAMN05216257_102122, A0A1G9AFM6)
